DUMP biosynthesis in Terrabacter aerolatus

Class: Pyrimidine metabolism. Proteins placed by automatic annotation (unreviewed entries).

Sub-pathway: dUMP from dCTP
Step 1 of 1: dCTP deaminase (dUMP-forming) (EC 3.5.4.30). Genes: dcd (TAE01_01120, A0A512CVR8)
  dCTP + 2 H2O = dUMP + NH4(+) + diphosphate [RHEA:19205]

Sub-pathway: dUMP from dCTP (dUTP route)
Step 2 of 2: dUTP diphosphatase (EC 3.6.1.23). Genes: dut (TAE01_10790, A0A512CYH5)
  dUTP + H2O = dUMP + diphosphate + H(+) [RHEA:10248]
